GMP biosynthesis in Streptomyces chartreusis

Class: Purine metabolism. Proteins placed by automatic annotation (unreviewed entries).

Sub-pathway: GMP from XMP (L-Gln route)
Step 1 of 1: GMP synthase (glutamine-hydrolyzing) (EC 6.3.5.2). Genes: guaA (HUT05_19495, A0A7H8T7G5)
  XMP + L-glutamine + ATP + H2O = GMP + L-glutamate + AMP + diphosphate + 2 H(+) [RHEA:11680]
